3,4-dihydroxybenzoate biosynthesis in Rhodotorula diobovata

Class: Aromatic compound metabolism. Proteins placed by automatic annotation (unreviewed entries).

Sub-pathway: 3,4-dihydroxybenzoate from 3-dehydroquinate
Step 1 of 2: 3-dehydroquinate dehydratase (EC 4.2.1.10). Genes: DMC30DRAFT_413544 (A0A5C5G696)
  3-dehydroquinate = 3-dehydroshikimate + H2O [RHEA:21096]
